Organism: Rhodoferax antarcticus ANT.BR. Proteins placed by automatic annotation (unreviewed entries).

Sub-pathway: (S)-lactate from pyruvate
Step 1 of 1: L-lactate dehydrogenase (EC 1.1.1.27). Genes: ldh (BLL52_3427, A0A1Q8YBD8)
  (S)-lactate + NAD(+) = pyruvate + NADH + H(+) [RHEA:23444]

Pathway: pyruvate fermentation to lactate (fermentation) in Rhodoferax antarcticus ANT.BR.
